Organism: Qipengyuania marisflavi. Proteins placed by automatic annotation (unreviewed entries).

Sub-pathway: L-glutamate 5-semialdehyde from L-glutamate
Step 1 of 2: glutamate 5-kinase (EC 2.7.2.11). Genes: proB (FEV51_05330, A0A5S3P6P8), proB (FEV51_02495, A0A5S3PAD9)
  L-glutamate + ATP = L-glutamyl 5-phosphate + ADP [RHEA:14877]
Step 2 of 2: glutamate-5-semialdehyde dehydrogenase (EC 1.2.1.41). Genes: proA (FEV51_02500, A0A5S3P9R9)
  L-glutamate 5-semialdehyde + phosphate + NADP(+) = L-glutamyl 5-phosphate + NADPH + H(+) [RHEA:19541]

Sub-pathway: L-proline from L-glutamate 5-semialdehyde
Step 1 of 1: pyrroline-5-carboxylate reductase (EC 1.5.1.2). Genes: proC (FEV51_05310, A0A5S3P8P7)
  L-proline + NADP(+) = (S)-1-pyrroline-5-carboxylate + NADPH + 2 H(+) [RHEA:14109]
  L-proline + NAD(+) = (S)-1-pyrroline-5-carboxylate + NADH + 2 H(+) [RHEA:14105]

Pathway: L-proline biosynthesis (amino-acid biosynthesis) in Qipengyuania marisflavi.
